A KEGG organism pathway
Organism: Desulfotalea psychrophila (Prokaryotes > Bacteria > Thermodesulfobacteriota > Desulfotalea)
Genes are placed on KEGG's reference pathway by orthology. The organism may not use every step.

[Reaction sequence 1 (genes listed for only part of it)]
Step 1: 3-Phospho-D-glycerate => 3-Phosphonooxypyruvate. 3-Phospho-D-glycerate + NAD+ <=> 3-Phosphonooxypyruvate + NADH + H+ (R01513, EC 1.1.1.95). Catalysed by D-3-phosphoglycerate dehydrogenase / 2-oxoglutarate reductase: DP1709.
Step 2: 3-Phosphonooxypyruvate => O-Phospho-L-serine. O-Phospho-L-serine + 2-Oxoglutarate <=> 3-Phosphonooxypyruvate + L-Glutamate (R04173, EC 2.6.1.52). Catalysed by phosphoserine aminotransferase: DP1933.
Step 3: O-Phospho-L-serine => L-Serine. Reaction R00582. No gene is listed for this step.

[Reaction sequence 2 (genes listed for only part of it)]
Step 1: D-Ribulose 5-phosphate + Formaldehyde => D-arabino-Hex-3-ulose 6-phosphate. Reaction R05338. No gene is listed for this step.
Step 2: D-arabino-Hex-3-ulose 6-phosphate => D-Fructose 6-phosphate. Reaction R05339. No gene is listed for this step.
Step 3: D-Fructose 6-phosphate => D-Fructose 1,6-bisphosphate. ATP + D-Fructose 6-phosphate <=> ADP + D-Fructose 1,6-bisphosphate (R00756, EC 2.7.1.11). Catalysed by ATP-dependent phosphofructokinase / diphosphate-dependent phosphofructokinase: DP1909.
Step 4: D-Fructose 1,6-bisphosphate <=> D-Glyceraldehyde 3-phosphate. D-Fructose 1,6-bisphosphate <=> Glycerone phosphate + D-Glyceraldehyde 3-phosphate (R01068, EC 4.1.2.13). Catalysed by fructose-bisphosphate aldolase, class II: DP2717; fructose-bisphosphate aldolase / 6-deoxy-5-ketofructose 1-phosphate synthase: DP2457.

[Further reactions]
- Glycine => L-Serine. 5,10-Methylenetetrahydrofolate + Glycine + H2O <=> Tetrahydrofolate + L-Serine (R00945, EC 2.1.2.1). Catalysed by glycine hydroxymethyltransferase: DP1875.
- 2-Phospho-D-glycerate <=> Phosphoenolpyruvate. 2-Phospho-D-glycerate <=> Phosphoenolpyruvate + H2O (R00658, EC 4.2.1.11). Catalysed by enolase 1/2/3: DP1799.
- Oxaloacetate => (S)-Malate. (S)-Malate + NAD+ <=> Oxaloacetate + NADH + H+ (R00342, EC 1.1.1.37). Catalysed by malate dehydrogenase: DP0661.
- Coenzyme M 7-mercaptoheptanoylthreonine-phosphate heterodisulfide => Coenzyme B + Coenzyme M. Coenzyme B + Coenzyme M + 2 Oxidized ferredoxin <=> Coenzyme M 7-mercaptoheptanoylthreonine-phosphate heterodisulfide + 2 Reduced ferredoxin + 2 H+ (R11931, EC 1.8.7.3). Catalysed by heterodisulfide reductase subunit A2: DP1010.
- Coenzyme M 7-mercaptoheptanoylthreonine-phosphate heterodisulfide => Coenzyme B + Coenzyme M. Coenzyme B + Coenzyme M + 2 Coenzyme F420 + 2 Reduced ferredoxin + 2 H+ <=> Coenzyme M 7-mercaptoheptanoylthreonine-phosphate heterodisulfide + 2 Reduced coenzyme F420 + 2 Oxidized ferredoxin (R11928, EC 1.8.98.4). Catalysed by heterodisulfide reductase subunit A2: DP1010.
- Coenzyme M 7-mercaptoheptanoylthreonine-phosphate heterodisulfide => Coenzyme B + Coenzyme M. Coenzyme B + Coenzyme M + 2 Reduced ferredoxin + 2 H+ <=> Coenzyme M 7-mercaptoheptanoylthreonine-phosphate heterodisulfide + 2 Oxidized ferredoxin + 2 Hydrogen (R11943, EC 1.8.98.5). Catalysed by heterodisulfide reductase subunit A2: DP1010; F420-non-reducing hydrogenase large subunit: DP1013; F420-non-reducing hydrogenase iron-sulfur subunit: DP1011; F420-non-reducing hydrogenase small subunit: DP1012.
- Coenzyme M 7-mercaptoheptanoylthreonine-phosphate heterodisulfide => Coenzyme B + Coenzyme M. Coenzyme B + Coenzyme M + 2 Reduced ferredoxin + 2 CO2 + 2 H+ <=> Coenzyme M 7-mercaptoheptanoylthreonine-phosphate heterodisulfide + 2 Oxidized ferredoxin + 2 Formate (R11944, EC 1.8.98.6). Catalysed by heterodisulfide reductase subunit A2: DP1010; F420-non-reducing hydrogenase iron-sulfur subunit: DP1011.
- Acetate <=> Acetyl phosphate. ATP + Acetate <=> ADP + Acetyl phosphate (R00315, EC 2.7.2.1). Catalysed by acetate kinase: DP0559.
- Acetyl phosphate <=> Acetyl-CoA. Acetyl-CoA + Orthophosphate <=> CoA + Acetyl phosphate (R00230, EC 2.3.1.8). Catalysed by phosphate acetyltransferase: DP0558.
- Acetate <=> Acetyl-CoA. ATP + Acetate + CoA <=> AMP + Diphosphate + Acetyl-CoA (R00235, EC 6.2.1.1). Catalysed by acetyl-CoA synthetase: acs (DP0825), acs (DP0826), DP2097, DPPB37.
- (2R)-3-Sulfolactate => 3-Sulfopyruvate. (2R)-3-Sulfolactate + NAD+ <=> 3-Sulfopyruvate + NADH + H+ (R07136, EC 1.1.1.37). Catalysed by malate dehydrogenase: DP0661.
- D-Fructose 1,6-bisphosphate => D-Fructose 6-phosphate. D-Fructose 1,6-bisphosphate + H2O <=> D-Fructose 6-phosphate + Orthophosphate (R00762, EC 3.1.3.11). Catalysed by fructose-1,6-bisphosphatase III: DP1666.
- L-Serine => 5,10-Methylenetetrahydromethanopterin. L-Serine + 5,6,7,8-Tetrahydromethanopterin <=> 5,10-Methylenetetrahydromethanopterin + Glycine + H2O (R09099, EC 2.1.2.1). Catalysed by glycine hydroxymethyltransferase: DP1875.
- 2-Phospho-D-glycerate <=> 3-Phospho-D-glycerate (R01518, EC 5.4.2.12). Catalysed by 2,3-bisphosphoglycerate-independent phosphoglycerate mutase: DP2472; 2,3-bisphosphoglycerate-independent phosphoglycerate mutase: DP1731.
- CO2 => Formate. Formate + NADP+ <=> CO2 + NADPH + H+ (R00134, EC 1.17.1.10). Catalysed by formate dehydrogenase (NADP+) alpha subunit: DP0682.
- Formate => CO2. Formate + NAD+ <=> H+ + CO2 + NADH (R00519, EC 1.17.1.9). Catalysed by formate dehydrogenase major subunit: DP1769, DP2986; formate dehydrogenase iron-sulfur subunit: DP1768, DP2987; formate dehydrogenase subunit gamma: DP1767, DP2988.
- CO2 => Formate. CO2 + Hydrogen <=> Formate (R12754, EC 1.17.98.5, 1.17.98.-). Catalysed by iron hydrogenase HydA2: DP0479; FeS-containing electron transfer protein: DP0478, DP0480.
- Acetyl-CoA => Pyruvate. 2 Reduced ferredoxin + Acetyl-CoA + CO2 + 2 H+ <=> 2 Oxidized ferredoxin + Pyruvate + CoA (R01196, EC 1.2.7.1). Catalysed by pyruvate ferredoxin oxidoreductase alpha subunit: DP1200; pyruvate ferredoxin oxidoreductase beta subunit: DP1201; pyruvate ferredoxin oxidoreductase gamma subunit: DP1199.
- Coenzyme F420 => Reduced coenzyme F420. Coenzyme F420 + Hydrogen <=> Reduced coenzyme F420 (R03025, EC 1.12.98.1). Catalysed by coenzyme F420 hydrogenase subunit delta: DP1008.
- Methylamine => N-Methyl-L-glutamate. Methylamine + L-Glutamate <=> Ammonia + N-Methyl-L-glutamate (R01586, EC 2.1.1.21). Catalysed by methylamine---glutamate N-methyltransferase subunit C: DP0505.

[Compounds on the reference map, across all species]
CO2; Pyruvate; Acetyl-CoA; Acetate; Oxaloacetate; Glycine; Glyoxylate; Formate; L-Serine; Formaldehyde; Phosphoenolpyruvate; L-Tyrosine; D-Fructose 6-phosphate; Tetrahydrofolate; Glycerone phosphate; D-Glyceraldehyde 3-phosphate; Methanol; 5,10-Methylenetetrahydrofolate; (S)-Malate; Hydroxypyruvate; Glycerone; 3-Phospho-D-glycerate; D-Ribulose 5-phosphate; Methylamine; Acetyl phosphate; D-Xylulose 5-phosphate; CO; D-Glycerate; 2-Oxoadipate; D-Fructose 1,6-bisphosphate; Tyramine; Dimethylamine; Trimethylamine; Sulfoacetaldehyde; 2-Phospho-D-glycerate; Methanofuran; Coenzyme F420; Formylmethanofuran; O-Phospho-L-serine; S-Formylglutathione; N-Methyl-L-glutamate; Reduced coenzyme F420; Trimethylamine N-oxide; 5,6,7,8-Tetrahydromethanopterin; 5-Formyl-5,6,7,8-tetrahydromethanopterin; Methane; 3-Phosphonooxypyruvate; Coenzyme M; 2-(Methylthio)ethanesulfonate; 5,10-Methenyltetrahydromethanopterin; L-Malyl-CoA; 5,10-Methylenetetrahydromethanopterin; 5-Methyl-5,6,7,8-tetrahydromethanopterin; Coenzyme B; 5-Amino-6-(1-D-ribitylamino)uracil; Coenzyme M 7-mercaptoheptanoylthreonine-phosphate heterodisulfide; 3-Sulfopyruvate; D-arabino-Hex-3-ulose 6-phosphate; (2R)-O-Phospho-3-sulfolactate; (2R)-3-Sulfolactate; S-(Hydroxymethyl)glutathione; (R)-(Homo)2-citrate; 2-Oxopimelate; 2-Oxosuberate; 7-Oxoheptanoic acid; 7-Mercaptoheptanoic acid; 7-Mercaptoheptanoylthreonine; (-)-threo-Iso(homo)2-citrate; (R)-(Homo)3-citrate; (-)-threo-Iso(homo)3-citrate; 5-Methyl-H4SPT; Tetrahydrosarcinapterin; Coenzyme F420-3; Coenzyme F420-1; Coenzyme F420-0; 7,8-Didemethyl-8-hydroxy-5-deazariboflavin; (2S)-Lactyl-2-diphospho-5'-guanosine; (2S)-2-Phospholactate; cis-(Homo)2-aconitate; cis-(Homo)3-aconitate; gamma-Glutamyltyramine; (5-Formylfuran-3-yl)methyl phosphate; [5-(Aminomethyl)furan-3-yl]methyl phosphate; [5-(Aminomethyl)furan-3-yl]methyl diphosphate; (4-{4-[2-(gamma-L-Glutamylamino)ethyl]phenoxymethyl}furan-2-yl)methanamine; 5-Amino-5-(4-hydroxybenzyl)-6-(D-ribitylimino)-5,6-dihydrouracil; Dehydro coenzyme F420-0; Enolpyruvoyl-2-diphospho-5'-guanosine

Name of this pathway: Methane metabolism - Desulfotalea psychrophila
KEGG pathway dps00680
Class: Metabolism > Energy metabolism

Methane is metabolized principally by methanotrophs and methanogens in the global carbon cycle. Methanotrophs consume methane as the only source of carbon, while methanogens produce methane as a metabolic byproduct. Methylotrophs, which are microorganisms that can obtain energy for growth by oxidizing one-carbon compounds, such as methanol and methane, are situated between methanotrophs and methanogens. Methanogens can obtain energy for growth by converting a limited number of substrates to methane under anaerobic conditions. Three types of methanogenic pathways are known: CO2 to methane, methanol to methane, and acetate to methane. Methanogens use 2-mercaptoethanesulfonate (CoM; coenzyme M) as the terminal methyl carrier in methanogenesis and have four enzymes for CoM biosynthesis. Coenzyme B-Coenzyme M heterodisulfide reductase (Hdr), requiring for the final reaction steps of methanogenic pathway, is divided into two types: cytoplasmic HdrABC in most methanogens and membrane-bound HdrED in Methanosarcina species. In methanotrophs and methyltrophs methane is oxidized to form formaldehyde, which is at the diverging point for further oxidation to CO2 for energy source and assimilation for biosynthesis. There are three pathways that convert formaldehyde to C2 or C3 compounds: serine pathway, ribulose monophosphate pathway, and xylulose monophosphate pathway. The first two pathways are found in prokaryotes and the third is found in yeast. As a special case of methylotrophs, various amines can be used as carbon sources in trimethylamine metabolism.

[Related pathways]
- Glycolysis / Gluconeogenesis; Pentose phosphate pathway; Glycine, serine and threonine metabolism; Lysine biosynthesis; Glyoxylate and dicarboxylate metabolism; Other carbon fixation pathways; Riboflavin metabolism; Folate biosynthesis; Nitrogen metabolism; Sulfur metabolism
